Organism: Saccharomyces cerevisiae S288C

Components:
1. SEC17 (Alpha-soluble NSF attachment protein, UniProt P32602)
2. VAM7 (Vacuolar morphogenesis protein 7, UniProt P32912)
3. TLG1 (t-SNARE affecting a late Golgi compartment protein 1, UniProt Q03322)
4. VTI1 (t-SNARE VTI1, UniProt Q04338)
5. TLG2 (t-SNARE affecting a late Golgi compartment protein 2, UniProt Q08144)

Evidence: machine learning method evidence used in automatic assertion (ECO:0008004)

Complex: Predicted complex SEC17-TLG1-TLG2-VAM7 and others
Complex Portal accession: CPX-27593